Seita.5G034000 targets
Setaria italica, PlantRegMap

Method: promoter scan with the factor's binding motif, no further support

Genes with the motif in their promoter (280):
Seita.2G325200, Seita.9G553400, Seita.5G056800, Seita.9G250200, Seita.7G080100, Seita.3G298600, Seita.9G569800, Seita.1G366000, Seita.1G103400, Seita.5G426600, Seita.8G247800, Seita.1G206400, Seita.1G212400, Seita.1G029300, Seita.9G344100, Seita.2G186800, Seita.6G109400, Seita.3G272500, Seita.9G040300, Seita.1G347000, Seita.4G064900, Seita.5G342500, Seita.6G128800, Seita.9G084900, Seita.2G020000,
Seita.8G100300, Seita.5G069000, Seita.7G039400, Seita.8G220800, Seita.9G353600, Seita.1G007200, Seita.4G108000, Seita.3G188400, Seita.9G305900, Seita.2G346700, Seita.9G437800, Seita.3G371500, Seita.9G055900, Seita.3G292700, Seita.7G039900, Seita.4G170200, Seita.1G077800, Seita.3G289800, Seita.1G241800, Seita.7G212200, Seita.1G318400, Seita.3G061200, Seita.4G002900, Seita.8G126500, Seita.2G164200,
Seita.2G330900, Seita.3G393100, Seita.5G052300, Seita.5G359400, Seita.6G048600, Seita.1G247100, Seita.2G335400, Seita.1G206500, Seita.3G063700, Seita.9G419500, Seita.1G281100, Seita.2G084400, Seita.1G197200, Seita.8G100000, Seita.2G388400, Seita.2G027000, Seita.3G266400, Seita.3G105300, Seita.9G481800, Seita.9G325000, Seita.1G138000, Seita.3G287400, Seita.2G064400, Seita.7G100700, Seita.9G207700,
Seita.8G002300, Seita.5G370900, Seita.9G086900, Seita.3G328300, Seita.3G332800, Seita.8G028100, Seita.9G579000, Seita.3G215300, Seita.1G308600, Seita.6G227600, Seita.1G135300, Seita.2G333100, Seita.3G094000, Seita.5G207300, Seita.1G303700, Seita.9G077400, Seita.2G087000, Seita.9G515400, Seita.7G286400, Seita.4G233500, Seita.4G197700, Seita.1G329800, Seita.1G211500, Seita.9G055600, Seita.6G151800,
Seita.1G095900, Seita.5G442900, Seita.7G229800, Seita.5G458900, Seita.6G102200, Seita.8G208100, Seita.2G086300, Seita.2G100400, Seita.5G013000, Seita.5G006100, Seita.4G174800, Seita.2G194200, Seita.1G092700, Seita.2G167200, Seita.6G027200, Seita.9G263500, Seita.5G330700, Seita.2G275700, Seita.9G167600, Seita.4G097300, Seita.9G298700, Seita.5G360900, Seita.9G202000, Seita.9G197200, Seita.9G354600,
Seita.3G194600, Seita.5G463400, Seita.3G212900, Seita.9G301800, Seita.2G101300, Seita.2G429500, Seita.7G044000, Seita.9G344000, Seita.8G212400, Seita.4G002800, Seita.9G174500, Seita.5G363800, Seita.5G329100, Seita.2G444300, Seita.5G266700, Seita.5G138100, Seita.2G441000, Seita.8G089900, Seita.2G081100, Seita.2G310400, Seita.5G126700, Seita.6G238900, Seita.3G182700, Seita.3G379000, Seita.4G231000,
Seita.4G238800, Seita.2G236200, Seita.5G374200, Seita.9G087000, Seita.7G218300, Seita.9G279700, Seita.9G297600, Seita.5G083800, Seita.4G234400, Seita.5G120600, Seita.9G367300, Seita.5G118200, Seita.7G178700, Seita.2G285400, Seita.7G096100, Seita.3G368700, Seita.9G007900, Seita.5G223400, Seita.9G449500, Seita.4G289800, Seita.6G027300, Seita.8G236500, Seita.1G178300, Seita.1G131300, Seita.7G128000,
Seita.1G207400, Seita.2G397800, Seita.2G216300, Seita.6G169100, Seita.8G006800, Seita.5G294300, Seita.8G017500, Seita.9G221400, Seita.7G316200, Seita.5G289100, Seita.3G145400, Seita.5G406000, Seita.3G143900, Seita.4G003600, Seita.4G150600, Seita.1G360100, Seita.2G133000, Seita.8G210000, Seita.6G100400, Seita.6G210700, Seita.3G284200, Seita.9G460500, Seita.9G378400, Seita.2G283800, Seita.5G381600,
Seita.5G457300, Seita.4G094300, Seita.9G381200, Seita.6G101300, Seita.2G019600, Seita.2G246200, Seita.9G016600, Seita.4G155400, Seita.5G068900, Seita.7G220000, Seita.7G139300, Seita.1G282300, Seita.8G047500, Seita.7G032700, Seita.5G400900, Seita.9G484300, Seita.4G001500, Seita.5G363200, Seita.1G000300, Seita.5G207400, Seita.8G151100, Seita.9G446000, Seita.4G162600, Seita.9G205200, Seita.3G241400,
Seita.6G213600, Seita.2G432600, Seita.6G154500, Seita.3G405700, Seita.6G200100, Seita.5G283800, Seita.9G154700, Seita.4G072200, Seita.7G206600, Seita.9G014000, Seita.2G283400, Seita.2G069900, Seita.2G166700, Seita.1G013600, Seita.9G033200, Seita.2G256500, Seita.4G089200, Seita.4G106400, Seita.9G229700, Seita.6G162800, Seita.2G365300, Seita.1G080700, Seita.4G114500, Seita.7G329500, Seita.1G216000,
Seita.2G253200, Seita.5G433000, Seita.7G132500, Seita.9G379600, Seita.6G244400, Seita.1G189300, Seita.3G110700, Seita.5G384700, Seita.7G075100, Seita.1G023800, Seita.2G146200, Seita.9G464000, Seita.2G023300, Seita.9G202300, Seita.8G136600, Seita.5G036600, Seita.6G028000, Seita.1G252700, Seita.4G077200, Seita.4G035100, Seita.7G219200, Seita.1G367700, Seita.3G288800, Seita.4G128300, Seita.7G250600,
Seita.1G198400, Seita.5G160500, Seita.9G453400, Seita.2G325100, Seita.4G291800
